RNA processing > messenger ribonucleoparticle (mRNP) export > TREX/THO mRNP trafficking complex > THO subcomplex > component THOC6
Olea europaea, MapMan bin assignment (PLAZA 5.0)

Identifier: 16.10.1.1.5
Parent bin: RNA processing > messenger ribonucleoparticle (mRNP) export > TREX/THO mRNP trafficking complex > THO subcomplex

Genes assigned to this bin (1):
- Oeu000312.2
